MapMan bin: Cytoskeleton organisation > plastid movement > actin stability co-factor (PMIR)
Species: Triticum aestivum
Database: MapMan bin assignment (PLAZA 5.0)
Identifier: 20.5.5
Parent bin: Cytoskeleton organisation > plastid movement

Genes assigned to this bin (2):
- LOC123070361 (protein PLASTID MOVEMENT IMPAIRED 1-RELATED 1)
- LOC123078811 (protein PLASTID MOVEMENT IMPAIRED 1-RELATED 1)
